MapMan bin: RNA biosynthesis > DNA-dependent RNA polymerase (Pol) complexes > Pol III catalytic components > subunit 1
Species: Glycine max
Database: MapMan bin assignment (PLAZA 5.0)
Identifier: 15.1.3.1
Parent bin: RNA biosynthesis > DNA-dependent RNA polymerase (Pol) complexes > Pol III catalytic components

Genes assigned to this bin (1):
- LOC100811292 (DNA-directed RNA polymerase III subunit 1)
